Fe-Mo cofactor biosynthesis in Bradyrhizobium retamae

Class: Cofactor biosynthesis. Proteins placed by automatic annotation (unreviewed entries).

Other members. Genes: CQ13_36680 (A0A0R3M8U7), CQ13_33265 (A0A0R3MHL0), CQ13_33270 (A0A0R3MID9)
